Glycolysis in Anopheles stephensi

Class: Carbohydrate degradation. Proteins placed by automatic annotation (unreviewed entries).

Sub-pathway: D-glyceraldehyde 3-phosphate and glycerone phosphate from D-glucose
Step 1 of 4: hexokinase (EC 2.7.1.1); glucokinase (EC 2.7.1.2); mannokinase (EC 2.7.1.7). Genes: ASTEI06800 (A0A182YEB4)
  D-glucose + ATP = D-glucose 6-phosphate + ADP + H(+) [RHEA:17825]
  a D-hexose + ATP = a D-hexose 6-phosphate + ADP + H(+) [RHEA:22740]
  D-fructose + ATP = D-fructose 6-phosphate + ADP + H(+) [RHEA:16125]
  D-mannose + ATP = D-mannose 6-phosphate + ADP + H(+) [RHEA:11028]
Step 2 of 4: glucose-6-phosphate isomerase (EC 5.3.1.9). Genes: pgi (A0A182YQ87)
  alpha-D-glucose 6-phosphate = beta-D-fructose 6-phosphate [RHEA:11816]
Step 3 of 4: 6-phosphofructokinase (EC 2.7.1.11). Genes: ASTEI01618 (A0A182XZI2)
  beta-D-fructose 6-phosphate + ATP = beta-D-fructose 1,6-bisphosphate + ADP + H(+) [RHEA:16109]
Step 4 of 4: fructose-bisphosphate aldolase (EC 4.1.2.13). Genes: ASTEI10732 (A0A182YQJ6)
  beta-D-fructose 1,6-bisphosphate = D-glyceraldehyde 3-phosphate + dihydroxyacetone phosphate [RHEA:14729]

Sub-pathway: D-glyceraldehyde 3-phosphate from glycerone phosphate
Step 1 of 1: triose-phosphate isomerase (EC 5.3.1.1). Genes: ASTEI05709 (A0A182YB73)
  D-glyceraldehyde 3-phosphate = dihydroxyacetone phosphate [RHEA:18585]

Sub-pathway: pyruvate from D-glyceraldehyde 3-phosphate
Step 1 of 5: glyceraldehyde-3-phosphate dehydrogenase (phosphorylating) (EC 1.2.1.12); glyceraldehyde-3-phosphate dehydrogenase (NAD(P)(+)) (phosphorylating) (EC 1.2.1.59). Genes: ASTEI04722 (A0A182Y8D6)
  D-glyceraldehyde 3-phosphate + phosphate + NAD(+) = (2R)-3-phospho-glyceroyl phosphate + NADH + H(+) [RHEA:10300]
Step 2 of 5: phosphoglycerate kinase (EC 2.7.2.3). Genes: ASTEI05047 (A0A182Y9B1)
  (2R)-3-phosphoglycerate + ATP = (2R)-3-phospho-glyceroyl phosphate + ADP [RHEA:14801]
Step 5 of 5: pyruvate kinase (EC 2.7.1.40). Genes: ASTEI07469 (A0A182YG83)
  pyruvate + ATP = phosphoenolpyruvate + ADP + H(+) [RHEA:18157]

Not placed at a step:
Other members. Genes: ASTEI01631 (A0A182XZJ5)
